Organism: Branchiostoma lanceolatum. Proteins placed by automatic annotation (unreviewed entries).

Sub-pathway: (R)-lactate from methylglyoxal
Step 1 of 2: lactoylglutathione lyase (EC 4.4.1.5). Genes: GLO1 (BLAG_LOCUS18723, A0A8K0ES52)
  (R)-S-lactoylglutathione = methylglyoxal + glutathione [RHEA:19069]

Pathway: methylglyoxal degradation (secondary metabolite metabolism) in Branchiostoma lanceolatum.
